7,8-dihydroneopterin triphosphate biosynthesis in Glonium stellatum

Class: Cofactor biosynthesis. Proteins placed by automatic annotation (unreviewed entries).

Other members. Genes: AOQ84DRAFT_431343 (A0A8E2F3Q0)
